L-valine biosynthesis in Pilibacter termitis

Class: Amino-acid biosynthesis. Proteins placed by automatic annotation (unreviewed entries).

Sub-pathway: L-valine from pyruvate
Step 1 of 4: acetolactate synthase (EC 2.2.1.6). Genes: SAMN02745116_02516 (A0A1T4RB81)
  2 pyruvate + H(+) = (2S)-2-acetolactate + CO2 [RHEA:25249]
Step 2 of 4: ketol-acid reductoisomerase (NADP(+)) (EC 1.1.1.86); ketol-acid reductoisomerase [NAD(P)(+)] (EC 1.1.1.383). Genes: ilvC (SAMN02745116_02518, A0A1T4RBU6)
  (2R)-2,3-dihydroxy-3-methylbutanoate + NADP(+) = (2S)-2-acetolactate + NADPH + H(+) [RHEA:22068]
  (2R,3R)-2,3-dihydroxy-3-methylpentanoate + NADP(+) = (S)-2-ethyl-2-hydroxy-3-oxobutanoate + NADPH + H(+) [RHEA:13493]
Step 3 of 4: dihydroxy-acid dehydratase (EC 4.2.1.9). Genes: ilvD (SAMN02745116_02515, A0A1T4RAQ9)
  (2R,3R)-2,3-dihydroxy-3-methylpentanoate = (S)-3-methyl-2-oxopentanoate + H2O [RHEA:27694]
  (2R)-2,3-dihydroxy-3-methylbutanoate = 3-methyl-2-oxobutanoate + H2O [RHEA:24809]
Step 4 of 4: branched-chain-amino-acid transaminase (EC 2.6.1.42). Genes: SAMN02745116_00155 (A0A1T4K8J4)
  L-leucine + 2-oxoglutarate = 4-methyl-2-oxopentanoate + L-glutamate [RHEA:18321]
  L-valine + 2-oxoglutarate = 3-methyl-2-oxobutanoate + L-glutamate [RHEA:24813]
  L-isoleucine + 2-oxoglutarate = (S)-3-methyl-2-oxopentanoate + L-glutamate [RHEA:24801]
